EMBL GEMs Lutibacter profundi LP1: Pyruvate metabolism
Organism: Lutibacter profundi LP1
4 reactions and 4 genes.
The model file names no subsystems; reactions are grouped by the subsystem or pathway that their identifiers have in BiGG, VMH, KEGG or MetaCyc, so a group may be only a fragment of its pathway.

1. Acetate kinase, EC 2.7.2.15
   Acetate + ATP ⇌ Acetyl phosphate + ADP  (cytosol)
   Genes: WP_068205661.1

2. Phosphotransacetylase, EC 2.3.1.8
   Acetyl-CoA + Phosphate ⇌ Acetyl phosphate + Coenzyme A  (cytosol)
   Genes: WP_068205660.1

3. Acetyl-CoA synthetase, EC 6.2.1.1
   Acetate + ATP + Coenzyme A → Acetyl-CoA + AMP + Diphosphate  (cytosol)
   Genes: WP_068206601.1

4. Pyruvate synthase
   Coenzyme A + 2 Flavodoxin semi oxidized + Pyruvate → Acetyl-CoA + CO2 + 2 Flavodoxin reduced + H+  (cytosol)
   Genes: WP_068205540.1

Genes: WP_068205661.1, WP_068206601.1, WP_068205540.1, WP_068205660.1